Solute transport > carrier-mediated transport > CPA superfamily
Sequoiadendron giganteum, MapMan bin assignment (PLAZA 5.0)

Identifier: 24.2.8
Parent bin: Solute transport > carrier-mediated transport
Child terms with annotated genes: Solute transport > carrier-mediated transport > CPA superfamily > CPA-1 family (3); Solute transport > carrier-mediated transport > CPA superfamily > CPA-2 family (13)

Solute transport > carrier-mediated transport > CPA superfamily > CPA-1 family (3):
SEGI_06670, SEGI_11451, SEGI_34204

Solute transport > carrier-mediated transport > CPA superfamily > CPA-2 family (13):
SEGI_05639, SEGI_09651, SEGI_09773, SEGI_10412, SEGI_10592, SEGI_20684, SEGI_26337, SEGI_32391, SEGI_32547, SEGI_36065, SEGI_36848, SEGI_37428, SEGI_39233
